Riboflavin biosynthesis in Flammeovirga pacifica

Class: Cofactor biosynthesis. Proteins placed by automatic annotation (unreviewed entries).

Sub-pathway: 2-hydroxy-3-oxobutyl phosphate from D-ribulose 5-phosphate
Step 1 of 1: 3,4-dihydroxy-2-butanone-4-phosphate synthase (EC 4.1.99.12); GTP cyclohydrolase II (EC 3.5.4.25). Genes: ribBA (NH26_03375, A0A1S1YX93)
  D-ribulose 5-phosphate = (2S)-2-hydroxy-3-oxobutyl phosphate + formate + H(+) [RHEA:18457]
  GTP + 4 H2O = 2,5-diamino-6-hydroxy-4-(5-phosphoribosylamino)-pyrimidine + formate + 2 phosphate + 3 H(+) [RHEA:23704]

Sub-pathway: 5-amino-6-(D-ribitylamino)uracil from GTP
Step 2 of 4: diaminohydroxyphosphoribosylaminopyrimidine deaminase (EC 3.5.4.26); 5-amino-6-(5-phosphoribosylamino)uracil reductase (EC 1.1.1.193). Genes: NH26_07715 (A0A1S1Z5L5)
  2,5-diamino-6-hydroxy-4-(5-phosphoribosylamino)-pyrimidine + H2O + H(+) = 5-amino-6-(5-phospho-D-ribosylamino)uracil + NH4(+) [RHEA:21868]
  5-amino-6-(5-phospho-D-ribitylamino)uracil + NADP(+) = 5-amino-6-(5-phospho-D-ribosylamino)uracil + NADPH + H(+) [RHEA:17845]

Sub-pathway: riboflavin from 2-hydroxy-3-oxobutyl phosphate and 5-amino-6-(D-ribitylamino)uracil
Step 1 of 2: 6,7-dimethyl-8-ribityllumazine synthase (EC 2.5.1.78). Genes: ribH (NH26_02955, A0A1S1YWH8)
  (2S)-2-hydroxy-3-oxobutyl phosphate + 5-amino-6-(D-ribitylamino)uracil = 6,7-dimethyl-8-(1-D-ribityl)lumazine + phosphate + 2 H2O + H(+) [RHEA:26152]
